MapMan bin: Protein degradation > peptidase families > serine-type peptidase activities > mitochondrion Clp-type protease complex
Species: Cyanidioschyzon merolae
Database: MapMan bin assignment (Mercator4 X4, Ensembl Plants 39)
Identifier: 19.5.2.4
Parent bin: Protein degradation > peptidase families > serine-type peptidase activities
Child terms with annotated genes: Protein degradation > peptidase families > serine-type peptidase activities > mitochondrion Clp-type protease complex > ClpP2 proteolytic component (1); Protein degradation > peptidase families > serine-type peptidase activities > mitochondrion Clp-type protease complex > ClpX chaperone component (2)

Protein degradation > peptidase families > serine-type peptidase activities > mitochondrion Clp-type protease complex > ClpP2 proteolytic component (1):
CYME_CML155C

Protein degradation > peptidase families > serine-type peptidase activities > mitochondrion Clp-type protease complex > ClpX chaperone component (2):
CYME_CMT045C, CYME_CMT122C
